5-phospho-alpha-D-ribose 1-diphosphate biosynthesis in Falseniella ignava CCUG 37419

Class: Metabolic intermediate biosynthesis. Proteins placed by automatic annotation (unreviewed entries).

Sub-pathway: 5-phospho-alpha-D-ribose 1-diphosphate from D-ribose 5-phosphate (route I)
Step 1 of 1: ribose-phosphate diphosphokinase (EC 2.7.6.1). Genes: prs (HMPREF9707_00056, K1M9B7)
  D-ribose 5-phosphate + ATP = 5-phospho-alpha-D-ribose 1-diphosphate + AMP + H(+) [RHEA:15609]

Not placed at a step:
Member: phosphopentomutase (EC 5.4.2.7). Genes: deoB (HMPREF9707_00685, K1LQU3)
  alpha-D-ribose 1-phosphate = D-ribose 5-phosphate [RHEA:18793]
  2-deoxy-alpha-D-ribose 1-phosphate = 2-deoxy-D-ribose 5-phosphate [RHEA:27658]
